Pathway: Peroxisome - Mycolicibacterium frederiksbergense
KEGG pathway mfre04146
Organism: Mycolicibacterium frederiksbergense (Prokaryotes > Bacteria > Actinomycetota > Mycolicibacterium)
The steps and any description are KEGG's general ones. This genome's genes are matched to them by orthology.
Only part of this genome's gene assignments is listed here.
Class: Cellular Processes > Transport and catabolism

Genes:
EXE63_08340: NADP-dependent isocitrate dehydrogenase [K00031; EC 1.1.1.42]
nudC (EXE63_07205): NAD+ diphosphatase [K03426; EC 3.6.1.22]
EXE63_08540: catalase [K03781; EC 1.11.1.6]
EXE63_11175: superoxide dismutase [K04565; EC 1.15.1.1]
